Organism: Paraburkholderia monticola. Proteins placed by automatic annotation (unreviewed entries).

Sub-pathway: IMP from 5-formamido-1-(5-phospho-D-ribosyl)imidazole-4-carboxamide
Step 1 of 1: IMP cyclohydrolase (EC 3.5.4.10); phosphoribosylaminoimidazolecarboxamide formyltransferase (EC 2.1.2.3). Genes: purH (CI15_04245, A0A149PZC3)
  IMP + H2O = 5-formamido-1-(5-phospho-D-ribosyl)imidazole-4-carboxamide [RHEA:18445]
  (6R)-10-formyltetrahydrofolate + 5-amino-1-(5-phospho-beta-D-ribosyl)imidazole-4-carboxamide = 5-formamido-1-(5-phospho-D-ribosyl)imidazole-4-carboxamide + (6S)-5,6,7,8-tetrahydrofolate [RHEA:22192]

Sub-pathway: N(1)-(5-phospho-D-ribosyl)glycinamide from 5-phospho-alpha-D-ribose 1-diphosphate
Step 1 of 2: amidophosphoribosyltransferase (EC 2.4.2.14). Genes: purF (CI15_12625, A0A149PTE4)
  5-phospho-beta-D-ribosylamine + L-glutamate + diphosphate = 5-phospho-alpha-D-ribose 1-diphosphate + L-glutamine + H2O [RHEA:14905]
Step 2 of 2: phosphoribosylamine--glycine ligase (EC 6.3.4.13). Genes: purD (CI15_08700, A0A149PVQ2)
  5-phospho-beta-D-ribosylamine + glycine + ATP = N(1)-(5-phospho-beta-D-ribosyl)glycinamide + ADP + phosphate + H(+) [RHEA:17453]

Sub-pathway: N(2)-formyl-N(1)-(5-phospho-D-ribosyl)glycinamide from N(1)-(5-phospho-D-ribosyl)glycinamide (10-formyl THF route)
Step 1 of 1: phosphoribosylglycinamide formyltransferase 1 (EC 2.1.2.2). Genes: purN (CI15_13765, A0A149PS24)
  N(1)-(5-phospho-beta-D-ribosyl)glycinamide + (6R)-10-formyltetrahydrofolate = N(2)-formyl-N(1)-(5-phospho-beta-D-ribosyl)glycinamide + (6S)-5,6,7,8-tetrahydrofolate + H(+) [RHEA:15053]

Sub-pathway: N(2)-formyl-N(1)-(5-phospho-D-ribosyl)glycinamide from N(1)-(5-phospho-D-ribosyl)glycinamide (formate route)
Step 1 of 1: phosphoribosylglycinamide formyltransferase 2 (EC 6.3.1.21). Genes: purT (CI15_08950, A0A149PVZ6)
  N(1)-(5-phospho-beta-D-ribosyl)glycinamide + formate + ATP = N(2)-formyl-N(1)-(5-phospho-beta-D-ribosyl)glycinamide + ADP + phosphate + H(+) [RHEA:24829]

Sub-pathway: 5-amino-1-(5-phospho-D-ribosyl)imidazole from N(2)-formyl-N(1)-(5-phospho-D-ribosyl)glycinamide
Step 1 of 2: phosphoribosylformylglycinamidine synthase (EC 6.3.5.3). Genes: purL (CI15_15870, A0A149PRJ6)
  N(2)-formyl-N(1)-(5-phospho-beta-D-ribosyl)glycinamide + L-glutamine + ATP + H2O = 2-formamido-N(1)-(5-O-phospho-beta-D-ribosyl)acetamidine + L-glutamate + ADP + phosphate + H(+) [RHEA:17129]
Step 2 of 2: phosphoribosylformylglycinamidine cyclo-ligase (EC 6.3.3.1). Genes: purM (CI15_02675, A0A149Q0H6)
  2-formamido-N(1)-(5-O-phospho-beta-D-ribosyl)acetamidine + ATP = 5-amino-1-(5-phospho-beta-D-ribosyl)imidazole + ADP + phosphate + H(+) [RHEA:23032]

Sub-pathway: 5-amino-1-(5-phospho-D-ribosyl)imidazole-4-carboxylate from 5-amino-1-(5-phospho-D-ribosyl)imidazole (N5-CAIR route)
Step 1 of 2: 5-(carboxyamino)imidazole ribonucleotide synthase (EC 6.3.4.18). Genes: purK (CI15_03860, A0A149PZS6)
  5-amino-1-(5-phospho-beta-D-ribosyl)imidazole + hydrogencarbonate + ATP = 5-carboxyamino-1-(5-phospho-D-ribosyl)imidazole + ADP + phosphate + 2 H(+) [RHEA:19317]
Step 2 of 2: 5-(carboxyamino)imidazole ribonucleotide mutase (EC 5.4.99.18). Genes: purE (CI15_03865, A0A149PZ49)
  5-carboxyamino-1-(5-phospho-D-ribosyl)imidazole + H(+) = 5-amino-1-(5-phospho-D-ribosyl)imidazole-4-carboxylate [RHEA:13193]

Sub-pathway: 5-amino-1-(5-phospho-D-ribosyl)imidazole-4-carboxamide from 5-amino-1-(5-phospho-D-ribosyl)imidazole-4-carboxylate
Step 1 of 2: phosphoribosylaminoimidazolesuccinocarboxamide synthase (EC 6.3.2.6). Genes: purC (CI15_03870, A0A149PZ79)
  5-amino-1-(5-phospho-D-ribosyl)imidazole-4-carboxylate + L-aspartate + ATP = (2S)-2-[5-amino-1-(5-phospho-beta-D-ribosyl)imidazole-4-carboxamido]succinate + ADP + phosphate + 2 H(+) [RHEA:22628]
Step 2 of 2: adenylosuccinate lyase (EC 4.3.2.2). Genes: CI15_04365 (A0A149PZK8)
  (2S)-2-[5-amino-1-(5-phospho-beta-D-ribosyl)imidazole-4-carboxamido]succinate = 5-amino-1-(5-phospho-beta-D-ribosyl)imidazole-4-carboxamide + fumarate [RHEA:23920]
  N(6)-(1,2-dicarboxyethyl)-AMP = fumarate + AMP [RHEA:16853]

Sub-pathway: formate from 10-formyl-5,6,7,8-tetrahydrofolate
Step 1 of 1: formyltetrahydrofolate deformylase (EC 3.5.1.10). Genes: purU (CI15_31390, A0A149PAN9), purU (CI15_08130, A0A149PYN2)
  (6R)-10-formyltetrahydrofolate + H2O = (6S)-5,6,7,8-tetrahydrofolate + formate + H(+) [RHEA:19833]

Pathway: IMP biosynthesis via de novo pathway (purine metabolism) in Paraburkholderia monticola.
